# Protein modification > targeting peptide maturation > mitochondrion

Organism: Spirodela polyrhiza
Source: MapMan bin assignment (MapMan store resource 545)

Protein modification > targeting peptide maturation > mitochondrion > IMP inner mitochondrial membrane signal peptidase heterodimer (2):
spipo7g0001300, spipo7g0018600

Protein modification > targeting peptide maturation > mitochondrion > MPP mitochondrial signal peptidase heterodimer (4):
spipo0g0043100 spipo0g0090300 spipo14g0015400 spipo9g0017700

Protein modification > targeting peptide maturation > mitochondrion > preprotein processing peptidase (ICP55) (2):
spipo14g0014200, spipo3g0077400

Protein modification > targeting peptide maturation > mitochondrion > mitochondrial intermediate peptidase (OCT1/MIP) (1):
- spipo16g0002000

Protein modification > targeting peptide maturation > mitochondrion > preprotein processing peptidase (ATP23) (1):
spipo4g0036200

Protein modification > targeting peptide maturation > mitochondrion > targeting peptid degrading peptidase (PreP) (2):
spipo20g0019500 spipo20g0019600

Identifier: 18.11.2
Parent bin: Protein modification > targeting peptide maturation
Child terms with annotated genes: Protein modification > targeting peptide maturation > mitochondrion > IMP inner mitochondrial membrane signal peptidase heterodimer (2); Protein modification > targeting peptide maturation > mitochondrion > MPP mitochondrial signal peptidase heterodimer (4); Protein modification > targeting peptide maturation > mitochondrion > preprotein processing peptidase (ICP55) (2); Protein modification > targeting peptide maturation > mitochondrion > mitochondrial intermediate peptidase (OCT1/MIP) (1); Protein modification > targeting peptide maturation > mitochondrion > preprotein processing peptidase (ATP23) (1); Protein modification > targeting peptide maturation > mitochondrion > targeting peptid degrading peptidase (PreP) (2)
